Organism: Candidatus Syntrophocurvum alkaliphilum. Proteins placed by automatic annotation (unreviewed entries).

Sub-pathway: formate from pyruvate
Step 1 of 1: formate C-acetyltransferase (EC 2.3.1.54). Genes: SYNTR_1543 (A0A6I6DGA8)
  formate + acetyl-CoA = pyruvate + CoA [RHEA:11844]

Pathway: pyruvate fermentation (fermentation) in Candidatus Syntrophocurvum alkaliphilum.
